Organism: Rattus norvegicus

Receptors in cell-cell communication lists:
1. Cd48 (CD48 antigen): listed by ConnectomeDB2025; inferred from the human pair; PMID 12356317
2. Cd59b: listed by ConnectomeDB2025; inferred from the human pair; PMID 1385156

Ligand: Cd2
Protein name: T-cell surface antigen CD2